EMBL GEMs Streptomyces olivochromogenes DSM 40451: Carbohydrates and related molecules
Organism: Streptomyces olivochromogenes DSM 40451
13 reactions and 10 genes.
The model file names no subsystems; reactions are grouped by the subsystem or pathway that their identifiers have in BiGG, VMH, KEGG or MetaCyc, so a group may be only a fragment of its pathway.

1. Alpha amylase (AAMYL_1), EC 3.2.1.1
   Starch => Dextrin  (extracellular space)
   Genes: WP_067363407.1

2. Aldehyde dehydrogenase  propanal  NAD (ALDD3)
   H2O + Nicotinamide adenine dinucleotide + Propanal => 2 H+ + Nicotinamide adenine dinucleotide - reduced + Propionate (n-C3:0)  (cytosol)
   Genes: WP_054233636.1 or WP_067373749.1

3. Aldehyde dehydrogenase  aminoacetaldehyde  NAD (ALDD31_1)
   H2O + Nicotinamide adenine dinucleotide + Aminoacetaldehyde => Glycine + H+ + Nicotinamide adenine dinucleotide - reduced  (cytosol)
   Genes: WP_054233636.1 or WP_067373749.1

4. Aldehyde dehydrogenase  hexanal  NAD (ALDD6), EC 1.2.1.3, 1.2.1.36, 1.2.1.48
   H2O + Nicotinamide adenine dinucleotide + Hexanal => 2 H+ + Hexanoate (n-C6:0) + Nicotinamide adenine dinucleotide - reduced  (cytosol)
   Genes: WP_054233636.1 or WP_067373749.1

5. Arabinose reductase (ARABRr), EC 1.1.1.2, 1.1.1.21
   L-Arabinose + H+ + Nicotinamide adenine dinucleotide phosphate - reduced <=> Nicotinamide adenine dinucleotide phosphate + L Arabinitol  (cytosol)
   Genes: WP_067362829.1

6. FORAMD, EC 3.5.1.49
   H2O + Formamide => Formate + Ammonium  (cytosol)
   Genes: WP_067382304.1

7. Glucarate dehydratase (GLCRD_1), EC 4.2.1.40
   D-Glucarate => H2O + 5 Dehydro 4 deoxy D glucarate  (cytosol)
   Genes: WP_067374803.1

8. 5 dehydro 4 deoxyglucarate aldolase (GLCRAL_1), EC 4.1.2.20
   5 Dehydro 4 deoxy D glucarate => Pyruvate + 2 Hydroxy 3 oxopropanoate  (cytosol)

9. 2 hydroxy 3 oxopropionate reductase  NAD (HOXPRx), EC 1.1.1, 1.1.1.60
   (R)-Glycerate + Nicotinamide adenine dinucleotide <=> H+ + Nicotinamide adenine dinucleotide - reduced + 2 Hydroxy 3 oxopropanoate  (cytosol)

10. Gluconokinase (GNKr), EC 2.7.1.12
   ATP + D Gluconate => 6-Phospho-D-gluconate + ADP + H+  (cytosol)

11. Alpha N arabinofuranosidase (LAAF)
   3 H2O + Alpha L Arabinan => 3 L-Arabinose  (extracellular space)
   Genes: WP_067365676.1 or WP_067369594.1

12. Methyl cis aconitase (MCA)
   2-Methylcitrate <=> Methylisocitrate  (cytosol)

13. Salicin 6 phosphate glucohydrolase (S6PG), EC 3.2.1.86
   H2O + Salicin 6-phosphate => D-Glucose 6-phosphate + 2 Hydroxymethyl phenol  (cytosol)
   Genes: WP_067370327.1 or WP_067370577.1

Genes: WP_067363407.1, WP_054233636.1, WP_067373749.1, WP_067362829.1, WP_067382304.1, WP_067374803.1, WP_067365676.1, WP_067369594.1, WP_067370327.1, WP_067370577.1